Organism: Arabidopsis thaliana
Source: PlantRegMap
Method: promoter scan with the factor's binding motif, no further support

Genes with the motif in their promoter (575):
A/N-InvC, AAE16, AAP7, ABCC10, ABCG10, ABCG13, ABCI7, ABCI8, ABF1, ABI2, ACR12, ADR1-L1, AGL38, AGO10, ALMT9, AP1, ARF11, ASY1, AT1G01320, AT1G05970, AT1G09550, AT1G11660, AT1G12180, AT1G13609, AT1G14890,
AT1G15125, AT1G15770, AT1G17940, AT1G18410, AT1G18420, AT1G18810, AT1G19400, AT1G19410, AT1G19900, AT1G20060, AT1G20795, AT1G20920, AT1G21680, AT1G22630, AT1G23724, AT1G24267, AT1G25370, AT1G26797, AT1G26916, AT1G26920, AT1G26940, AT1G28610, AT1G30350, AT1G31772, AT1G32700,
AT1G33120, AT1G33780, AT1G34041, AT1G34795, AT1G34825, AT1G34830, AT1G35040, AT1G43610, AT1G44094, AT1G45063, AT1G48720, AT1G49140, AT1G53450, AT1G54020, AT1G54410, AT1G55210, AT1G56620, AT1G57906, AT1G58120, AT1G58122, AT1G60580, AT1G61060, AT1G62045, AT1G62070, AT1G65481,
AT1G65483, AT1G65690, AT1G67020, AT1G67300, AT1G67390, AT1G67400, AT1G67450, AT1G68500, AT1G69587, AT1G69818, AT1G69825, AT1G70820, AT1G71060, AT1G71490, AT1G71500, AT1G72070, AT1G72110, AT1G72120, AT1G72890, AT1G73325, AT1G73620, AT1G73760, AT1G73940, AT1G74460, AT1G75300,
AT1G75640, AT1G76170, AT1G76954, AT1G77020, AT1G78070, AT1G78500, AT1G79010, AT2G01330, AT2G01720, AT2G02440, AT2G03230, AT2G04700, AT2G05294, AT2G06040, AT2G14510, AT2G15860, AT2G16225, AT2G16365, AT2G16460, AT2G16594, AT2G16990, AT2G17920, AT2G19146, AT2G21380, AT2G21580,
AT2G21850, AT2G21920, AT2G22050, AT2G23390, AT2G23690, AT2G25730, AT2G26100, AT2G27660, AT2G29320, AT2G29340, AT2G29970, AT2G30600, AT2G30930, AT2G33390, AT2G34200, AT2G34990, AT2G35820, AT2G35850, AT2G36325, AT2G36410, AT2G37585, AT2G38550, AT2G39540, AT2G40081, AT2G40113,
AT2G40130, AT2G40420, AT2G41415, AT2G42365, AT2G42460, AT2G42520, AT2G43440, AT2G46170, AT2G46490, AT2G46580, AT2G47440, AT2G47550, AT3G01085, AT3G01310, AT3G02400, AT3G02630, AT3G03030, AT3G04540, AT3G04550, AT3G05130, AT3G05193, AT3G06145, AT3G06410, AT3G07380, AT3G10020,
AT3G10300, AT3G10780, AT3G11825, AT3G11850, AT3G12640, AT3G13240, AT3G13310, AT3G15630, AT3G16010, AT3G16180, AT3G16432, AT3G16560, AT3G17120, AT3G17250, AT3G18680, AT3G21945, AT3G22053, AT3G22421, AT3G23260, AT3G23570, AT3G24210, AT3G27180, AT3G27290, AT3G27870, AT3G27930,
AT3G28880, AT3G29000, AT3G29385, AT3G29791, AT3G32410, AT3G42800, AT3G45243, AT3G45670, AT3G47680, AT3G47800, AT3G49070, AT3G49370, AT3G49490, AT3G49560, AT3G49630, AT3G49970, AT3G50020, AT3G50940, AT3G51450, AT3G53990, AT3G55070, AT3G56050, AT3G57160, AT3G57440, AT3G58540,
AT3G58676, AT3G59180, AT3G59230, AT3G59750, AT3G60910, AT3G62560, AT4G00124, AT4G02030, AT4G02340, AT4G03150, AT4G05460, AT4G07390, AT4G08035, AT4G08540, AT4G08780, AT4G09464, AT4G09465, AT4G09466, AT4G09467, AT4G10480, AT4G10820, AT4G12140, AT4G12900, AT4G12930, AT4G13490,
AT4G13690, AT4G13970, AT4G14103, AT4G14230, AT4G14740, AT4G15450, AT4G16141, AT4G17670, AT4G17765, AT4G18690, AT4G19160, AT4G19190, AT4G19200, AT4G20310, AT4G22190, AT4G23610, AT4G24420, AT4G24644, AT4G24975, AT4G25225, AT4G25835, AT4G25980, AT4G26020, AT4G26370, AT4G27560,
AT4G27700, AT4G29240, AT4G29250, AT4G29610, AT4G30650, AT4G31270, AT4G33467, AT4G33625, AT4G33700, AT4G33920, AT4G34170, AT4G34950, AT4G37860, AT4G38050, AT4G38380, AT4G39190, AT4G39420, AT5G04250, AT5G04750, AT5G05220, AT5G06660, AT5G09445, AT5G09450, AT5G10060, AT5G10950,
AT5G11610, AT5G11930, AT5G12300, AT5G14602, AT5G14970, AT5G15640, AT5G15980, AT5G16680, AT5G17000, AT5G17070, AT5G17340, AT5G17500, AT5G18970, AT5G18990, AT5G22930, AT5G23550, AT5G24210, AT5G26250, AT5G26731, AT5G27690, AT5G27820, AT5G30495, AT5G33399, AT5G35945, AT5G37360,
AT5G38260, AT5G38700, AT5G39920, AT5G40180, AT5G40300, AT5G42310, AT5G43440, AT5G43550, AT5G44080, AT5G44150, AT5G44260, AT5G44286, AT5G44730, AT5G48190, AT5G49420, AT5G49850, AT5G50500, AT5G51470, AT5G52140, AT5G52330, AT5G52940, AT5G53420, AT5G53480, AT5G53920, AT5G54970,
AT5G55507, AT5G56670, AT5G57565, AT5G59110, AT5G59950, AT5G60390, AT5G60548, AT5G61040, AT5G61950, AT5G62210, AT5G62280, AT5G62300, AT5G62440, AT5G62720, AT5G63190, AT5G64395, AT5G64400, AT5G65300, AT5G66053, AT5G66070, ATL6, ATMG00320, ATMS1, ATSAC1, AtSPO22,
BBX13, BGAL4, BLH7, BPC2, CBF4, CBR, COR15B, CPK19, CPSF73-II, CPSRP54, CRY2, CYCB1;5, CYCJ18, CYCP4;3, CYP705A25, CYP709B3, CYP71B20, CYP78A5, CYP82G1, DAD2, DD18, DND1, DPE1, DRD1, DREB2A,
E13L3, EB1a, ECT6, EDL3, emb1688, EPR1, ERD4, EXL2, EXO70A2, FAMT, FAR8, FBA6, FER, FIB, FIP1, FLA10, FT1, ftsh4, FYD, G6PD5, GA2, GAS41, GC6, GRIK2, GSTU25,
HA1, HA2, HAT14, HDA2, HSC70-1, HSFA2, HTA6, HVA22A, HVA22F, IAA1, IGPD, IKU1, IPT4, IQD28, ISU2, KCS8, KIN2, LBD26, LBD32, LCBK1, LCR69, LCR73, LCR75, LEA3, Lhca5,
LPR2, LST8-2, MBF1B, MEE14, MEE31, MEE34, MFP1, MGP2, MIF2, MIR166g, MIR167d, MIR397b, MIR416, MIR857, MIR858a, MPC, MPK18, MTO2, MYB28, MYB62, MYB73, NAC046, NAC089, NAC3, NBR1,
NF-YC5, NIG, NIMIN1, NRPD1B, NRPE7, NTL8, NYC1, OFP17, OPT8, OST1, OTP84, OZS1, PAE2, PANK2, PARC6, PD1, PDC2, PDF2.1, PDK, PDLP6, PDX2, PECT1, PGY2, PIP5K9, PKp3,
Plsp2A, PRA1.H, PREP1, PRH75, PRP39-2, PRR9, PUB43, RALFL29, RAP2.2, RBP47C, RBX1, RCI2A, RD22, RGXT3, RK3, RKF1, RLP42, RLP54, RNR2A, rps15ab, RSH3, RUXF, SBH1, SBT5.4, SCL30A,
SCPL45, SCRL7, SDHAF2, SEC3A, SEC61 BETA, SEX1, SK1, SK13, SK18, SLAH4, SMO2-1, SNC1, SNC4, SPC98, SPL12, SPR1, SRO2, STO, SUVH2, SYD, SYNC1, TAP38, TCP17, TED6, TIC40,
TLP4, TMK1, TOC1, TPS03, TRM26, TRM9, TUA5, TUB9, UBC37, UBC4, UXS5, VAP27-2, VDAC3, WCRKC1, WLIM2a, WRKY23, WRKY9, XBAT35, XGD1, XRCC2, YUC2, ZIM, ZIP1, ZIP12, ZML1

Regulon: RVE1 targets
Transcription factor gene: AT5G17300
Family: MYB_related
Product: Homeodomain-like superfamily protein
